Protein biosynthesis > aminoacyl-tRNA synthetase activities > leucine-tRNA ligase
Triticum dicoccoides, MapMan bin assignment (PLAZA 5.0)

Identifier: 17.2.12
Parent bin: Protein biosynthesis > aminoacyl-tRNA synthetase activities

Genes assigned to this bin (9):
- LOC119267755 (leucine--tRNA ligase, cytoplasmic-like)
- LOC119274383 (alpha-1,3-arabinosyltransferase XAT3-like)
- LOC119275904 (leucine--tRNA ligase, cytoplasmic-like)
- LOC119307308 (leucine--tRNA ligase, cytoplasmic-like)
- LOC119339811 (leucine--tRNA ligase, cytoplasmic-like)
- LOC119353636 (leucine--tRNA ligase, cytoplasmic-like)
- LOC119362812 (leucine--tRNA ligase, cytoplasmic-like)
- TRIDC3AG000800
- TRIDC3BG026550
